A KEGG organism pathway
Organism: Thermobifida halotolerans (Prokaryotes > Bacteria > Actinomycetota > Thermobifida)
Projected from a reference pathway through KEGG orthologs, so not all of it need apply to this organism.

Reactions
* FMN => Reduced FMN. Reduced FMN + NAD+ <=> FMN + NADH + H+ (R05705, EC 1.5.1.-). Catalysed by flavin reductase ActVB: NI17_009020.

Name of this pathway: Biosynthesis of type II polyketide products - Thermobifida halotolerans
KEGG pathway thao01057
Class: Metabolism > Metabolism of terpenoids and polyketides
